Wybutosine-tRNA(Phe) biosynthesis in Leishmania orientalis

Class: tRNA modification. Proteins placed by automatic annotation (unreviewed entries).

Member: tRNA 4-demethylwyosine synthase (AdoMet-dependent) (EC 4.1.3.44). Genes: LSCM4_08080 (A0A836HNX8)
  N(1)-methylguanosine(37) in tRNA(Phe) + pyruvate + S-adenosyl-L-methionine = 4-demethylwyosine(37) in tRNA(Phe) + 5'-deoxyadenosine + L-methionine + CO2 + H2O [RHEA:36347]
Member: tRNA(Phe) [7-(3-amino-3-carboxypropyl)wyosine(37)-O]-methyltransferase (EC 2.1.1.290); tRNA(Phe) {7-[3-amino-3-(methoxycarbonyl)propyl]wyosine(37)-N}-methoxycarbonyltransferase (EC 2.3.1.231). Genes: LSCM4_01481 (A0A836GY25)
  7-[(3S)-3-amino-3-carboxypropyl]wyosine(37) in tRNA(Phe) + S-adenosyl-L-methionine = 7-[(3S)-(3-amino-3-methoxycarbonyl)propyl]wyosine(37) in tRNA(Phe) + S-adenosyl-L-homocysteine [RHEA:36903]
  7-[(3S)-(3-amino-3-methoxycarbonyl)propyl]wyosine(37) in tRNA(Phe) + S-adenosyl-L-methionine + CO2 = wybutosine(37) in tRNA(Phe) + S-adenosyl-L-homocysteine + 2 H(+) [RHEA:37119]
